Protein homeostasis > ubiquitin-proteasome system > ubiquitin-fold protein conjugation > Cullin-based ubiquitylation complexes > CUL3-BTB E3 ubiquitin ligase complexes > BTB/POZ substrate adaptor activities > substrate adaptor (AHT)
Cardamine hirsuta, MapMan bin assignment (PLAZA 5.0)

Identifier: 19.2.2.8.2.2.7
Parent bin: Protein homeostasis > ubiquitin-proteasome system > ubiquitin-fold protein conjugation > Cullin-based ubiquitylation complexes > CUL3-BTB E3 ubiquitin ligase complexes > BTB/POZ substrate adaptor activities

Genes assigned to this bin (9):
CARHR000710, CARHR022160, CARHR045440, CARHR135560, CARHR166380, CARHR166390, CARHR253260, CARHR253390, CARHR259500
